Organism: Brucella tritici. Proteins placed by automatic annotation (unreviewed entries).

Member: glucose-6-phosphate isomerase (EC 5.3.1.9). Genes: pgi (F9K91_05325, A0A833FLM6)
  alpha-D-glucose 6-phosphate = beta-D-fructose 6-phosphate [RHEA:11816]
Member: triose-phosphate isomerase (EC 5.3.1.1). Genes: F9K91_01110 (A0A6N6QEN8), tpiA (F9K91_22975, A0A833CHH3)
  D-glyceraldehyde 3-phosphate = dihydroxyacetone phosphate [RHEA:18585]
Member: phosphoenolpyruvate carboxykinase (ATP) (EC 4.1.1.49). Genes: pckA (F9K91_12740, A0A6L3YX11)
  oxaloacetate + ATP = phosphoenolpyruvate + ADP + CO2 [RHEA:18617]
Member: pyruvate carboxylase (EC 6.4.1.1). Genes: pyc (F9K91_08840, A0A833CQ04)
  hydrogencarbonate + pyruvate + ATP = oxaloacetate + ADP + phosphate + H(+) [RHEA:20844]

Pathway: gluconeogenesis (carbohydrate biosynthesis) in Brucella tritici.
